Acetyl-CoA biosynthesis in Kushneria phosphatilytica

Class: Metabolic intermediate biosynthesis. Proteins placed by automatic annotation (unreviewed entries).

Sub-pathway: acetyl-CoA from acetate
Step 1 of 2: acetate kinase (EC 2.7.2.1). Genes: ackA (FY550_11745, A0A1S1NU15)
  acetate + ATP = acetyl phosphate + ADP [RHEA:11352]
